# Hspg2
Organism: Rattus norvegicus

Receptors in cell-cell communication lists:
1. Col13a1: listed by ConnectomeDB2025; inferred from the human pair; PMID 11956183
2. Cspg4 (Chondroitin sulfate proteoglycan 4): listed by ConnectomeDB2025; inferred from the human pair; PMID 29462330
3. Dag1: listed by ConnectomeDB2025; inferred from the human pair; PMID 25646087
4. Itga2: listed by ConnectomeDB2025; inferred from the human pair; PMID 15240572, 24509440
5. Itgb1 (Integrin beta-1): listed by ConnectomeDB2025; inferred from the human pair; PMID 24509440, 9431988